Lactobacillus sp. IBH004

Carbohydrate-active enzymes of this genome, by CAZy family (locus or protein name [GenBank protein]).
Taxonomy ID: 2879107
Lineage: cellular organisms; Bacteria; Bacillati; Bacillota; Bacilli; Lactobacillales; Lactobacillaceae; Lactobacillus; unclassified Lactobacillus
Glycoside Hydrolases (GH) in 40 proteins; GlycosylTransferases (GT) in 16 proteins; Carbohydrate Esterases (CE) in 1 proteins; Carbohydrate-Binding Modules (CBM) in 4 proteins

GH1
  LDX54_01650 [UZN42273.1]
  LDX54_01910 [UZN42839.1]
  LDX54_01210 [UZN42194.1]
  LDX54_00630 [UZN42086.1]
  LDX54_03835 [UZN42695.1]
  LDX54_02595 [UZN42457.1]
  LDX54_03375 (LacG) [UZN42609.1]
  LDX54_08460 [UZN41783.1]
  LDX54_09460 [UZN41946.1]
  LDX54_02595 [UZN42457.2]
GH3
  LDX54_07315 [UZN41571.1]
GH4
  LDX54_00755 [UZN42110.1]
  LDX54_02640 [UZN42466.1]
GH13
  LDX54_02510 [UZN42440.1]
  LDX54_01470 (TreC) [UZN42239.1]
  LDX54_02440 [UZN42426.1]
GH25
  LDX54_08150 [UZN41726.1]
GH29
  LDX54_01240 [UZN42200.1]
GH31
  LDX54_09370 [UZN41928.1]
GH31+CBM32
  LDX54_02710 [UZN42480.1]
GH32
  LDX54_01060 [UZN42167.1]
GH38
  LDX54_03270 [UZN42589.1]
GH39
  LDX54_07295 [UZN41567.1]
GH43
  LDX54_03905 [UZN42709.1]
GH51
  LDX54_03915 [UZN42711.1]
GH65
  LDX54_02450 [UZN42428.1]
GH73
  LDX54_03100 [UZN42556.1]
  LDX54_08330 [UZN41760.1]
GH78
  LDX54_05005 [UZN41132.1]
  LDX54_07320 [UZN41572.1]
  LDX54_01220 [UZN42196.1]
GH151
  LDX54_01245 [UZN42201.1]
GH170
  LDX54_03685 [UZN42665.1]
  LDX54_00265 [UZN42015.1]
  LDX54_03670 [UZN42662.1]
  LDX54_03665 [UZN42661.1]
GH171
  LDX54_03700 [UZN42668.1]
GH172
  LDX54_02155 [UZN42370.1]
GT2
  LDX54_00870 [UZN42131.1]
  LDX54_00150 [UZN41992.1]
GT4
  LDX54_07565 [UZN41617.1]
  LDX54_08625 [UZN41814.1]
  LDX54_08620 [UZN41813.1]
  LDX54_09225 [UZN41902.1]
GT8
  LDX54_01195 [UZN42191.1]
  LDX54_01190 [UZN42190.1]
  LDX54_06050 [UZN41330.1]
GT26
  LDX54_09230 [UZN41903.1]
GT28
  LDX54_07040 (MurG) [UZN41519.1]
GT32
  LDX54_08355 [UZN41763.1]
GT51
  LDX54_05045 [UZN41139.1]
  LDX54_06500 [UZN41418.1]
GT119
  LDX54_07160 [UZN41543.1]
  LDX54_06900 [UZN41491.1]
CE9
  LDX54_02715 (NagA) [UZN42481.1]
CBM34+GH13
  LDX54_02445 [UZN42427.1]
CBM50
  LDX54_06720 [UZN41456.1]
CBM67+GH78
  LDX54_09485 [UZN41951.1]